A6IFX9
Organism: Rattus norvegicus (translated from human by orthology)
Identifier: A6IFX9

Regulation collected from pathway and interaction resources:
- A6JJR8 activates A6IFX9 [HPRD, NetworKIN, PhosphoPoint, PhosphoSite, SIGNOR, SignaLink3, iPTMnet, phosphoELM; PMID 11042694, 17570479, 9130707, 23331499]
- Ctbp1 inhibits A6IFX9 [HPRD, SPIKE; PMID 10369679, 14693367, 16713569]
- Mapk3 (Mitogen-activated protein kinase 3) activates A6IFX9 [SignaLink3; PMID 11042694, 23331499]
- Mapk8 activates (majority of sources) or inhibits A6IFX9 [HPRD, PhosphoPoint, PhosphoSite, SIGNOR, SignaLink3, iPTMnet, phosphoELM; PMID 11042694, 23331499]
- D4A5V8 inhibits A6IFX9 [HPRD, PhosphoPoint, PhosphoSite, SIGNOR, iPTMnet, phosphoELM; PMID 11042694]
- Signalling regulators without a cited paper, each activates A6IFX9: Efnb1 [KEGG]
- Signalling regulators without a cited paper, each acts on A6IFX9: Ephb2 [PhosphoPoint]
- A0A0G2JSI8 regulates transcription of A6IFX9 [HTRIdb; PMID 20610535]
- A6K6Z2 represses transcription of A6IFX9 [TFactS; PMID 16100571]
- Foxo1 (Forkhead box protein O1) represses transcription of A6IFX9 [JASPAR, ReMap, TFactS, DoRothEA confidence C; PMID 16100571]
- Foxp3 regulates transcription of A6IFX9 [HTRIdb; PMID 20554955]
- Binding partners, no direction known: A0A8I6GGY6 [Cui2007, Wang]; A6I5C4 [DOMINO, SPIKE; PMID 17474147]; B7SCI8 [Cui2007, Wang]; Cited1 [Cui2007, Wang]; Dok1 [Cui2007, Wang]; Id2 [CancerCellMap, Cui2007, HPRD, NetPath, SPIKE, Wang; PMID 10022839]; Nck1 [DOMINO, SPIKE; PMID 17474147]; Pik3r2 [Cui2007, Wang]; Ptpn6 [Cui2007, Wang]